A KEGG organism pathway
Organism: Mycolicibacterium thermoresistibile (Prokaryotes > Bacteria > Actinomycetota > Mycolicibacterium)
Genes are placed on KEGG's reference pathway by orthology. The organism may not use every step.

## Reactions
Chorismate <=> Isochorismate (R01717, EC 5.4.4.2). Catalysed by isochorismate synthase: dhbC (4412656_01233).
2,3-Dihydroxybenzoate => Enterochelin. 6 ATP + 3 2,3-Dihydroxybenzoate + 3 L-Serine <=> Enterochelin + 6 AMP + 6 Diphosphate (R07644, EC 6.3.2.14). Catalysed by enterobactin synthetase component D / holo-[acyl-carrier protein] synthase: 4412656_01706.

## Other genes on the map
dhbE_1 (4412656_02812): AMP-dependent synthetase and ligase [K04787; EC 6.3.2.-]
mbtB_2 (4412656_02811): amino acid adenylation domain-containing protein [K04788]
dhbF (4412656_02807): amino acid adenylation domain-containing protein [K04789]
eryA_2 (4412656_02809): beta-ketoacyl synthase [K04790]
eryA_1 (4412656_02808): acyl transferase domain-containing protein [K04791]
lgrD_1 (4412656_02806): amino acid adenylation domain-containing protein [K04792]
4412656_02805: FAD dependent oxidoreductase [K04793]

This pathway is Biosynthesis of siderophore group nonribosomal peptides - Mycolicibacterium thermoresistibile.
KEGG pathway mthn01053
Class: Metabolism > Metabolism of terpenoids and polyketides
